Organism: Flagellimonas oceani. Proteins placed by automatic annotation (unreviewed entries).

Member: phosphatidylglycerol--prolipoprotein diacylglyceryl transferase (EC 2.5.1.145). Genes: lgt (GVT53_12725, A0A6G7J3W1)
  L-cysteinyl-[prolipoprotein] + a 1,2-diacyl-sn-glycero-3-phospho-(1'-sn-glycerol) = an S-1,2-diacyl-sn-glyceryl-L-cysteinyl-[prolipoprotein] + sn-glycerol 1-phosphate + H(+) [RHEA:56712]

Pathway: lipoprotein biosynthesis (diacylglyceryl transfer) (protein modification) in Flagellimonas oceani.
